MapMan bin: Photosynthesis > photophosphorylation > chlororespiration > NADH dehydrogenase-like (NDH) complex > subcomplex B > component PnsB2/NDF2
Species: Schrenkiella parvula
Database: MapMan bin assignment (PLAZA 5.0)
Identifier: 1.1.8.1.3.2
Parent bin: Photosynthesis > photophosphorylation > chlororespiration > NADH dehydrogenase-like (NDH) complex > subcomplex B

Genes assigned to this bin (1):
- Sp2g07380
